# Phytohormone action > ethylene > biosynthesis

Organism: Durio zibethinus
Source: MapMan bin assignment (PLAZA 5.0)

Phytohormone action > ethylene > biosynthesis > 1-aminocyclopropane-1-carboxylate (ACC) synthase (12):
Duzib133G1002, Duzib147G0728, Duzib093G0974, Duzib168G1457, Duzib147G0602, Duzib187G0665, Duzib205G1791, Duzib084G1380, Duzib150G0907, Duzib133G0274, Duzib138G1468, Duzib264G1287

Phytohormone action > ethylene > biosynthesis > 1-aminocyclopropane-1-carboxylate (ACC) oxidase (10):
Duzib133G0459, Duzib160G0662, Duzib168G0705, Duzib211G0593, Duzib211G0359, Duzib235G1309, Duzib116G0015, Duzib041G0586, Duzib093G0135, Duzib138G0706

Phytohormone action > ethylene > biosynthesis > regulatory substrate adaptor of CUL3-BTB E3 ubiquitin ligase (ETO) (6):
- Duzib150G1546
- Duzib106G0077
- Duzib211G0028
- Duzib133G1243
- Duzib168G0845
- Duzib128G1352

Identifier: 11.5.1
Parent bin: Phytohormone action > ethylene
Child terms with annotated genes: Phytohormone action > ethylene > biosynthesis > 1-aminocyclopropane-1-carboxylate (ACC) synthase (12); Phytohormone action > ethylene > biosynthesis > 1-aminocyclopropane-1-carboxylate (ACC) oxidase (10); Phytohormone action > ethylene > biosynthesis > regulatory substrate adaptor of CUL3-BTB E3 ubiquitin ligase (ETO) (6)
